Pathways of neurodegeneration - multiple diseases - Carlito syrichta (Philippine tarsier) (part 1 of 2)
KEGG pathway csyr05022
Organism: Carlito syrichta (Philippine tarsier) (Eukaryotes > Animals > Mammals > Primates)
Genes are placed on KEGG's reference pathway by orthology. The organism may not use every step.
Class: Human Diseases > Neurodegenerative disease

Interactions and regulation (reference wiring, genes placed by orthology)
Protein binds UBA52 group (UBA52, RPS27A, UBB, 103274018 [RP-L40e], 110594692 [RP-L40e], 110596262 [RP-S27Ae], 103250595 [UBB_C]).
PRNP inhibits the complex of PSMA6 group (PSMA6, PSMA2, PSMA4, PSMA7, PSMA8, PSMA5, PSMA1, PSMA3, PSMB6, PSMB7, PSMB3, PSMB2, PSMB5, PSMB1, PSMB4, 103262238 [PSMA4], 103263777 [PSMA5]) + PSMC1 group (PSMC1, PSMC4, PSMC6, PSMC3, PSMC5, PSMD2, PSMD3, PSMD9, PSMD12, PSMD11, PSMD6, PSMD13, PSMD4, PSMD14, PSMD8, ADRM1, SEM1, 103250392 [PSMC2], 103265114 [PSMC2], 103257341 [PSMD1], 103272535 [PSMD7]).
SOD1 inhibits the complex of PSMA6 group + PSMC1 group.
SNCA inhibits the complex of PSMA6 group + PSMC1 group.
Amyloid beta protein 40/Amyloid beta protein 42 inhibits the complex of PSMA6 group + PSMC1 group.
HTT inhibits the complex of PSMA6 group + PSMC1 group.
TARDBP indirectly activates PSMA6 group.
Amyloid beta protein 40/Amyloid beta protein 42 activates CHRM1/CHRM3/CHRM5 and GRIN2A/GRIN2B/GRIN2D.
Amyloid beta protein 40/Amyloid beta protein 42 indirectly activates GRM5.
CHRM1/CHRM3/CHRM5 activates 103258399 [GNAQ].
103258399 [GNAQ] activates PLCB1 group (PLCB1, PLCB4, PLCB2, PLCB3, PLCG1).
PLCB1 group activates Diacylglycerol and D-myo-Inositol 1,4,5-trisphosphate.
Diacylglycerol activates PRKCA/PRKCB/PRKCG.
PRKCA/PRKCB/PRKCG inhibits TRPC3.
D-myo-Inositol 1,4,5-trisphosphate activates ITPR2/ITPR3/103256992 [ITPR1].
GRM5 activates 103258399 [GNAQ].
Acetylcholine activates CHRM1/CHRM3/CHRM5.
SPTBN2 inhibits 103269071 [GRM1] by phosphorylation.
103269071 [GRM1] activates 103258399 [GNAQ].
UBE2L3/UBE2L6 binds UBA52 group.
PRNP indirectly activates GRIN2A/GRIN2B/GRIN2D.
PSEN1/PSEN2 activates ITPR2/ITPR3/103256992 [ITPR1] and RYR2/RYR3.
VAPB inhibits ATF6.
ATF6 induces expression of DDIT3, HSPA5 and XBP1.
UBA1/UBA7 binds UBA52 group.
L-Glutamate activates GRM5, GRIN2A/GRIN2B/GRIN2D and GRIA2 group (GRIA2, GRIA3, GRIA4, 103253254 [GRIA1]).
PDYN activates GRIN2A/GRIN2B/GRIN2D.
HTT has lost its interaction with DLG4.
DLG4 activates GRIN2A/GRIN2B/GRIN2D.
HTT activates ITPR2/ITPR3/103256992 [ITPR1].
ATXN2L/ATXN2/ATXN3 activates ITPR2/ITPR3/103256992 [ITPR1].
Calcium cation activates CALML4 group (CALML4, CALML6, 103250483 [CALM], 103252808 [CALM], 103255950 [CALM], 103257967 [CALM], 103261438 [CALM], 103268605 [CALM]).
CALML4 group activates PPP3CA group (PPP3CA, PPP3CC, PPP3CB, PPP3R2, PPP3R1).
SOD1 inhibits HSPA5.
HSPA5 inhibits ATF6, ERN1 and EIF2AK3.
ERN1 activates XBP1 and TRAF2.
TRAF2 activates MAP3K5 and 103267234 [CASP12].
MAP3K5 activates MAP2K7.
MAP2K7 activates MAPK9/MAPK10/MAPK8 by phosphorylation.
XBP1 induces expression of DDIT3.
EIF2AK3 activates EIF2S1.
EIF2S1 activates ATF4.
ATF4 induces expression of DDIT3.
SNCA inhibits HSPA5.
Amyloid beta protein 40/Amyloid beta protein 42 activates CACNA1C group (CACNA1C, CACNA1D, CACNA1F, CACNA1S), CHRNA7 and FAS.
FAS activates FADD.
FADD activates CASP8.
CASP8 activates BID.
BID activates BAX and BAK1.
PRNP inhibits CACNA1C group.
HTT inhibits STX1A.
STX1A inhibits CACNA1C group.
PRNP inhibits HSPA5.
HTT activates MAP3K10.
MAP3K10 activates MAP2K7 by phosphorylation.
Rotenone inhibits ND1 group (ND1, ND2, ND3, ND4, ND4L, ND5, ND6, NDUFV1, NDUFV2, NDUFV3, NDUFA1, NDUFA2, NDUFA3, COXFA4, COXFA4L2, NDUFA5, NDUFA6, NDUFA7, NDUFA8, NDUFA10, NDUFAB1, NDUFA11, NDUFA13, NDUFB1, NDUFB3, NDUFB4, NDUFB5, NDUFB6, NDUFB7, NDUFB9, NDUFB10, NDUFB11, NDUFS1, NDUFS2, NDUFS3, NDUFS4, NDUFS5, NDUFS6, NDUFS7, NDUFC1, NDUFC2, 110596544 [NDUFA1], 103265401 [NDUFA2], 103250410 [NDUFA5], 103253105 [NDUFA5], 103262643 [NDUFA5], 103276353 [NDUFA5], 103275551 [NDUFA9], 103256260 [NDUFA12], 103271180 [NDUFB2], 103267568 [NDUFS5], 103271841 [NDUFS8]).
FASLG activates FAS.
1-Methyl-4-phenylpyridinium inhibits ND1 group.
PINK1 inhibits ND1 group.
SNCA inhibits ND1 group.
TARDBP inhibits ND1 group.
LRRK2 indirectly activates 103255326 [CYC]/103274909 [CYC]/110596190 [CYC].
103255326 [CYC]/103274909 [CYC]/110596190 [CYC] activates CASP9.
CASP9 activates 103257846 [CASP3].
HTT has lost its interaction with the complex of HIP1 + IFT57 + CASP8.
The complex of HIP1 + IFT57 + CASP8 activates 103257846 [CASP3].
103267234 [CASP12] activates 103257846 [CASP3].
Maneb inhibits CYTB group (CYTB, 103254098 [UQCRFS1], 103265462 [UQCRFS1], 103272505 [CYC1], 103270632 [QCR1], 103260331 [QCR2], 103249224 [QCR6], 103258555 [QCR7], 103267371 [QCR7], 103259262 [QCR8], 103271686 [QCR9], 103251009 [QCR10]).
SOD1 inhibits VDAC1 and TOMM40/TOMM40L.
SOD1 indirectly activates Superoxide/Hydrogen peroxide.
Amyloid beta protein 40/Amyloid beta protein 42 inhibits COX3 group (COX3, COX1, COX2, COX6B, COX7A2L, COX7AH, 103252018 [COX4], 103266174 [COX4], 103266568 [COX5A], 103270898 [COX5A], 103251688 [COX5B], 103251157 [COX6A], 103263084 [COX6B], 110594497 [COX6B], 110595358 [COX6B], 110596473 [COX6B], 110596696 [COX6B], 103268110 [COX6C], 110595091 [COX6C], 110596061 [COX6C], 110596332 [COX6C], 110596375 [COX6C], 110596503 [COX6C], 110596727 [COX6C], 103276500 [COX7A], 103267420 [COX7B], 103274382 [COX7B], 110594887 [COX8]).
HTT inhibits SDHA group (SDHA, SDHB, SDHC, SDHD, 103251186 [SDHC]) and CYTB group.
BCL2 inhibits VDAC1.
HTRA2 inhibits 103255326 [CYC]/103274909 [CYC]/110596190 [CYC].
TRAP1 inhibits 103255326 [CYC]/103274909 [CYC]/110596190 [CYC].
APAF1 activates CASP9.
Amyloid beta protein 40/Amyloid beta protein 42 activates PPID.
Amyloid beta protein 40/Amyloid beta protein 42 inhibits HSD17B10.
HSD17B10 activates VDAC1 group (VDAC1, SLC25A4, SLC25A5, VDAC2, VDAC3, 103268812 [SLC25A4S], 103254788 [PPIF], 103258177 [PPIF]).
VDAC1 group indirectly activates 103255326 [CYC]/103274909 [CYC]/110596190 [CYC].
PPID activates VDAC1 group.
PARK7 has lost its interaction with BCL2L1.
BCL2L1 has lost its interaction with BAX.
BAX indirectly activates 103255326 [CYC]/103274909 [CYC]/110596190 [CYC].
TNF activates TNFRSF1A/TNFRSF1B.
TNFRSF1A/TNFRSF1B activates DAXX.
DAXX activates MAP3K5.
MAP3K5 activates MAP2K3 and 103254297 [MAP2K6] by phosphorylation.
MAP2K3 activates MAPK11 group (MAPK11, MAPK12, MAPK14, MAPK13) by phosphorylation.
103254297 [MAP2K6] activates MAPK11 group by phosphorylation.
OPTN has lost its interaction with MAP1LC3C/MAP1LC3B.
NEFL inhibits KIF5C group (KIF5C, KIF5A, KIF5B, KLC3, KLC2, KLC4).
The complex of TBK1 + TANK activates SMCR8 by phosphorylation.
The complex of TBK1 + TANK has lost its interaction with SQSTM1.
SQSTM1 has lost its interaction with MAP1LC3C/MAP1LC3B.
103257041 [RAB1A] has lost its interaction with C9orf72.
C9orf72 has lost its interaction with the complex of ULK1/ULK2 + ATG13 + ATG101.
The complex of ULK1/ULK2 + ATG13 + ATG101 activates the complex of BECN1 + PIK3R4 by phosphorylation.
AMBRA1 activates BECN1 by phosphorylation.
HTT inhibits BECN1.
ATXN3 has lost its interaction with BECN1.
ALS2 has lost its interaction with RAB5A.
ALS2 binds RAC1/103264336 [RAC1].
PSEN1 activates GSK3B.
GSK3B inhibits KIF5C group by phosphorylation.
NEFM/103253142 [NEF3] inhibits KIF5C group.
NEFH inhibits KIF5C group.
MTOR inhibits ULK1/ULK2.
ATG101 activates RB1CC1 by phosphorylation.
The complex of BECN1 + PIK3R4 + NRBF2 + PIK3C3 + ATG14 activates 1-Phosphatidyl-1D-myo-inositol 3-phosphate.
1-Phosphatidyl-1D-myo-inositol 3-phosphate activates WIPI1/WIPI2 and ZFYVE1.
ATG2B/ATG2A binds WIPI1/WIPI2.
Calcium cation activates PPP3CA group and CAPN1/CAPN2.
CAPN1/CAPN2 activates CDK5R1.
PPP3CA group activates GSK3B.
GSK3B activates 103251594 [MAPT] by phosphorylation.
103251594 [MAPT] inhibits TUBA4A group (TUBA4A, TUBAL3, TUBA8, TUBA1B, 103253635 [TUBA], 103261588 [TUBA], 103271353 [TUBA], 103271714 [TUBA]) and TUBB group (TUBB, TUBB1, 103250978 [TUBB], 103253258 [TUBB], 103253520 [TUBB], 103269656 [TUBB], 103272009 [TUBB], 103272010 [TUBB]).
CALML4 group activates CAMK2B group (CAMK2B, CAMK2A, CAMK2G, CAMK2D).
CAMK2B group activates 103251594 [MAPT] by phosphorylation.
CDK5R1 activates 103251594 [MAPT] by phosphorylation.
PRNP activates GSK3B and CSNK2A1/CSNK2A2/CSNK2B.
CSNK2A1/CSNK2A2/CSNK2B inhibits KIF5C group by phosphorylation.
HTT activates MAPK9/MAPK10/MAPK8.
MAPK9/MAPK10/MAPK8 inhibits KIF5C group by phosphorylation.
FZD7 group (FZD7, FZD3, FZD4, FZD6, FZD9, FZD10, 103257061 [FZD1_7], 103262031 [FZD1_7]) activates DVL2/DVL3/103250886 [DVL].
DVL2/DVL3/103250886 [DVL] inhibits GSK3B.
GSK3B inhibits CTNNB1 by phosphorylation.
CDK5 activates 103251594 [MAPT] by phosphorylation.
SOD1 inhibits DNAH1 group (DNAH1, DNAH10, DNAH5, DNAH2, DNAH6, DNAH7, DNAH17, DNAH12, DNAH3, DNALI1, DNAI1, DNAI2, DNAL1, DNAL4, 103268211 [DNAH]).
Amyloid beta protein 40/Amyloid beta protein 42 activates AGER.
Amyloid beta protein 40/Amyloid beta protein 42 indirectly activates DKK2/103275001 [DKK1_2_4].
DKK2/103275001 [DKK1_2_4] inhibits WNT1 group (WNT1, WNT2B, WNT2, WNT3A, WNT4, WNT5B, WNT5A, WNT6, WNT7A, WNT7B, WNT8A, WNT9A, WNT9B, WNT10A, WNT10B, WNT11, WNT16).
WNT1 group activates the complex of LRP5/LRP6 + FZD7 group.
AGER activates HRAS/KRAS/NRAS and NOX1/CYBB/103253446 [NOX4].
NOX1/CYBB/103253446 [NOX4] activates Superoxide.
Superoxide activates RELA/NFKB1.
RELA/NFKB1 induces expression of NOS2, PTGS2, TNF, IL6, IL1A/IL1B and CSF1.
HRAS/KRAS/NRAS activates ARAF/BRAF/RAF1.
ARAF/BRAF/RAF1 activates MAP2K1/103251709 [MAP2K2] by phosphorylation.
MAP2K1/103251709 [MAP2K2] activates MAPK1/MAPK3 by phosphorylation.
[Protein]-N(epsilon)-(carboxymethyl)lysine/[Protein]-N(epsilon)-(carboxyethyl)lysine/[Protein]-pyrraline activates AGER.

Genes
WNT2B (103257117): protein Wnt-2b [K00182]
WNT2 (103264112): protein Wnt-2 [K00182]
SDHA (103275417): succinate dehydrogenase [ubiquinone] flavoprotein subunit, mitochondrial [K00234; EC 1.3.5.1]
SDHB (103257385): succinate dehydrogenase [ubiquinone] iron-sulfur subunit, mitochondrial isoform X1 [K00235; EC 1.3.5.1]
103251186: succinate dehydrogenase (ubiquinone) cytochrome b560 subunit [K00236]
SDHC (103260260): succinate dehydrogenase cytochrome b560 subunit, mitochondrial isoform X1 [K00236]
SDHD (103268018): succinate dehydrogenase [ubiquinone] cytochrome b small subunit, mitochondrial isoform X1 [K00237]
WNT3A (103263952): protein Wnt-3a [K00312]
WNT4 (103265025): protein Wnt-4 [K00408]
103254098: LOW QUALITY PROTEIN: cytochrome b-c1 complex subunit Rieske, mitochondrial [K00411; EC 7.1.1.8]
103265462: cytochrome b-c1 complex subunit Rieske, mitochondrial isoform X1 [K00411; EC 7.1.1.8]
CYTB (7944473): cytochrome b [K00412]
103272505: ubiquinol-cytochrome c reductase cytochrome c1 subunit [K00413]
103270632: ubiquinol-cytochrome c reductase core subunit 1 [K00414]
103260331: ubiquinol-cytochrome c reductase core subunit 2 [K00415]
103249224: ubiquinol-cytochrome c reductase subunit 6 [K00416]
103258555: ubiquinol-cytochrome c reductase subunit 7 [K00417]
103267371: ubiquinol-cytochrome c reductase subunit 7 [K00417]
103259262: ubiquinol-cytochrome c reductase subunit 8 [K00418]
103271686: ubiquinol-cytochrome c reductase subunit 9 [K00419]
103251009: ubiquinol-cytochrome c reductase subunit 10 [K00420]
GPX3 (103250724): glutathione peroxidase 3 [K00432; EC 1.11.1.9]
GPX1 (103250975): glutathione peroxidase 1 isoform X1 [K00432; EC 1.11.1.9]
103258981: glutathione peroxidase 2-like [K00432; EC 1.11.1.9]
GPX6 (103266134): glutathione peroxidase 6 [K00432; EC 1.11.1.9]
GPX5 (103266135): epididymal secretory glutathione peroxidase isoform X1 [K00432; EC 1.11.1.9]
GPX8 (103268230): probable glutathione peroxidase 8 isoform X1 [K00432; EC 1.11.1.9]
GPX7 (103270021): glutathione peroxidase 7 [K00432; EC 1.11.1.9]
RAB15 (103273003): ras-related protein Rab-15 isoform X1 [K00432; EC 1.11.1.9]
WNT5B (103262227): protein Wnt-5b [K00444]
WNT5A (103270844): protein Wnt-5a [K00444]
WNT6 (103261268): protein Wnt-6 [K00445]
WNT7A (103249204): LOW QUALITY PROTEIN: protein Wnt-7a [K00572]
WNT7B (103271330): protein Wnt-7b [K00572]
WNT8A (103261699): protein Wnt-8a [K00714]
PIK3C3 (103275750): phosphatidylinositol 3-kinase catalytic subunit type 3 isoform X1 [K00914; EC 2.7.1.137]
WNT9A (103263950): protein Wnt-9a [K01064]
WNT9B (103266311): protein Wnt-9b [K01064]
PLCG1 (103262907): 1-phosphatidylinositol 4,5-bisphosphate phosphodiesterase gamma-1 isoform X1 [K01116; EC 3.1.4.11]
WNT10A (103261269): protein Wnt-10a [K01357]
WNT10B (103273455): protein Wnt-10b [K01357]
CAPN1 (103260399): calpain-1 catalytic subunit [K01367; EC 3.4.22.52]
WNT11 (103260166): protein Wnt-11 [K01384]
WNT16 (103266254): protein Wnt-16 [K01558]
APAF1 (103251017): apoptotic protease-activating factor 1 isoform X1 [K02084]
APC (103263000): adenomatous polyposis coli protein isoform X2 [K02085]
CDK5 (103275285): cyclin-dependent-like kinase 5 isoform X1 [K02090; EC 2.7.11.22]
CTNNB1 (103258755): catenin beta-1 isoform X1 [K02105]
ATP8 (7944465): ATP synthase F0 subunit 8 [K02125]
ATP6 (7944466): ATP synthase F0 subunit 6 [K02126]
ATP5PB (103271456): ATP synthase F(0) complex subunit B1, mitochondrial [K02127]
ATP5MC2 (103251673): ATP synthase F(0) complex subunit C2, mitochondrial [K02128]
ATP5MC3 (103253408): ATP synthase F(0) complex subunit C3, mitochondrial isoform X1 [K02128]
ATP5MC1 (103264736): ATP synthase F(0) complex subunit C1, mitochondrial [K02128]
ATP5PF (103267552): ATP synthase-coupling factor 6, mitochondrial isoform X1 [K02131]
ATP5F1A (103267388): ATP synthase subunit alpha, mitochondrial isoform X1 [K02132]
103251114: ATP synthase subunit beta, mitochondrial-like isoform X1 [K02133; EC 7.1.2.2]
ATP5F1B (103275145): ATP synthase subunit beta, mitochondrial [K02133; EC 7.1.2.2]
ATP5F1E (103270009): ATP synthase subunit epsilon, mitochondrial [K02135]
110594496: F-type H+-transporting ATPase subunit epsilon [K02135]
110594963: F-type H+-transporting ATPase subunit epsilon [K02135]
110596205: F-type H+-transporting ATPase subunit epsilon [K02135]
110596280: F-type H+-transporting ATPase subunit epsilon [K02135]
ATP5F1C (103276345): ATP synthase subunit gamma, mitochondrial isoform X1 [K02136]
ATP5PO (103275990): ATP synthase subunit O, mitochondrial [K02137]
103276196: F-type H+-transporting ATPase subunit O [K02137]
ATP5PD (103275931): ATP synthase subunit d, mitochondrial isoform X1 [K02138]
AXIN1 (103270394): axin-1 [K02157]
BAX (103256231): apoptosis regulator BAX isoform X1 [K02159]
BCL2 (103274703): apoptosis regulator Bcl-2 [K02161]
DKK2 (103269922): dickkopf 1/2/4 [K02165]
103275001: dickkopf 1/2/4 [K02165]
103250483: calmodulin-like isoform X3 [K02183]
103252808: calmodulin isoform X1 [K02183]
103255950: calmodulin-like [K02183]
103257967: calmodulin-like [K02183]
103261438: calmodulin-like [K02183]
CALML4 (103264241): LOW QUALITY PROTEIN: calmodulin-like protein 4 [K02183]
103268605: calmodulin isoform X3 [K02183]
CALML6 (103274844): calmodulin-like protein 6 [K02183]
103257846: caspase-3 [K02187; EC 3.4.22.56]
COX1 (7944468): cytochrome c oxidase subunit I [K02256; EC 7.1.1.9]
COX2 (7944469): cytochrome c oxidase subunit II [K02261]
COX3 (7944464): cytochrome c oxidase subunit III [K02262]
103252018: cytochrome c oxidase subunit 4 [K02263]
103266174: cytochrome c oxidase subunit 4 [K02263]
103266568: cytochrome c oxidase subunit 5a [K02264]
103270898: cytochrome c oxidase subunit 5a [K02264]
103251688: cytochrome c oxidase subunit 5b [K02265]
103251157: cytochrome c oxidase subunit 6a [K02266]
103263084: cytochrome c oxidase subunit 6b [K02267]
COX6B (103273566): cytochrome c oxidase subunit 6B1-like [K02267]
110594497: cytochrome c oxidase subunit 6b [K02267]
110595358: cytochrome c oxidase subunit 6b [K02267]
110596473: cytochrome c oxidase subunit 6b [K02267]
110596696: cytochrome c oxidase subunit 6b [K02267]
103268110: cytochrome c oxidase subunit 6c [K02268]
110595091: cytochrome c oxidase subunit 6c [K02268]
110596061: cytochrome c oxidase subunit 6c [K02268]
110596332: cytochrome c oxidase subunit 6c [K02268]
110596375: cytochrome c oxidase subunit 6c [K02268]
110596503: cytochrome c oxidase subunit 6c [K02268]
110596727: cytochrome c oxidase subunit 6c [K02268]
COX7A2L (103273442): cytochrome c oxidase subunit 7a [K02270]
COX7AH (103276236): cytochrome c oxidase subunit 7A1, mitochondrial [K02270]
103276500: cytochrome c oxidase subunit 7a [K02270]
103267420: cytochrome c oxidase subunit 7b [K02271]
103274382: cytochrome c oxidase subunit 7b [K02271]
110594887: cytochrome c oxidase subunit 8 [K02273]
DAXX (103262543): death domain-associated protein 6 isoform X2 [K02308]
FZD3 (103272217): frizzled-3 [K02329]
103250886: segment polarity protein dishevelled [K02353]
DVL2 (103263236): segment polarity protein dishevelled homolog DVL-2 isoform X1 [K02353]
DVL3 (103273282): segment polarity protein dishevelled homolog DVL-3 isoform X1 [K02353]
FZD4 (103269658): frizzled-4 [K02354]
FADD (103262441): FAS-associated death domain protein [K02373]
FZD6 (103254909): frizzled-6 isoform X1 [K02376]
103257061: frizzled 1/7 [K02432]
103262031: frizzled 1/7 [K02432]
FZD7 (103267611): frizzled-7 [K02432]
NFKB1 (103274648): nuclear factor NF-kappa-B p105 subunit isoform X1 [K02580]
PRKCA (103269994): protein kinase C alpha type [K02677; EC 2.7.11.13]
PSMA1 (103270408): proteasome subunit alpha type-1 [K02725; EC 3.4.25.1]
PSMA2 (103274973): proteasome subunit alpha type-2 [K02726; EC 3.4.25.1]
PSMA3 (103259028): proteasome subunit alpha type-3 isoform X1 [K02727; EC 3.4.25.1]
PSMA4 (103256450): proteasome subunit alpha type-4 isoform X1 [K02728; EC 3.4.25.1]
103262238: proteasome subunit alpha type-4 isoform X1 [K02728; EC 3.4.25.1]
103263777: LOW QUALITY PROTEIN: proteasome subunit alpha type-5-like [K02729; EC 3.4.25.1]
PSMA5 (103272280): proteasome subunit alpha type-5 isoform X1 [K02729; EC 3.4.25.1]
PSMA6 (103273995): proteasome subunit alpha type-6 isoform X1 [K02730; EC 3.4.25.1]
PSMA7 (103259767): proteasome subunit alpha type-7 [K02731; EC 3.4.25.1]
PSMA8 (103268529): proteasome subunit alpha type-7-like isoform X1 [K02731; EC 3.4.25.1]
PSMB1 (103269932): proteasome subunit beta type-1 isoform X1 [K02732; EC 3.4.25.1]
PSMB2 (103271700): proteasome subunit beta type-2 isoform X1 [K02734; EC 3.4.25.1]
PSMB3 (103268852): proteasome subunit beta type-3 isoform X1 [K02735; EC 3.4.25.1]
PSMB4 (103274341): proteasome subunit beta type-4 isoform X1 [K02736; EC 3.4.25.1]
PSMB5 (103270262): proteasome subunit beta type-5 [K02737; EC 3.4.25.1]
PSMB6 (103276553): proteasome subunit beta type-6 isoform X1 [K02738; EC 3.4.25.1]
PSMB7 (103257362): proteasome subunit beta type-7 [K02739; EC 3.4.25.1]
HRAS (103250130): GTPase HRas isoform X1 [K02833]
FZD9 (103269630): frizzled-9 [K02842]
FZD10 (103271891): frizzled-10 [K02842]
UBA52 (103251854): ubiquitin-60S ribosomal protein L40 isoform X1 [K02927]
103274018: ubiquitin-60S ribosomal protein L40-like isoform X1 [K02927]
110594692: ubiquitin-like [K02927]
RPS27A (103269634): ubiquitin-40S ribosomal protein S27a [K02977]
110596262: ubiquitin-40S ribosomal protein S27a-like [K02977]
PSMD2 (103265072): 26S proteasome non-ATPase regulatory subunit 2 isoform X1 [K03028]
PSMD4 (103274334): 26S proteasome non-ATPase regulatory subunit 4 isoform X2 [K03029]
PSMD14 (103251331): 26S proteasome non-ATPase regulatory subunit 14 [K03030]
PSMD8 (103276877): 26S proteasome non-ATPase regulatory subunit 8 [K03031]
103257341: 26S proteasome regulatory subunit N2 [K03032]
PSMD3 (103267584): 26S proteasome non-ATPase regulatory subunit 3 isoform X1 [K03033]
PSMD12 (103271133): 26S proteasome non-ATPase regulatory subunit 12 [K03035]
PSMD11 (103251065): 26S proteasome non-ATPase regulatory subunit 11 [K03036]
PSMD6 (103254114): 26S proteasome non-ATPase regulatory subunit 6 isoform X1 [K03037]
103272535: 26S proteasome regulatory subunit N8 [K03038]
PSMD13 (103254938): 26S proteasome non-ATPase regulatory subunit 13 isoform X1 [K03039]
103250392: 26S proteasome regulatory subunit T1 [K03061]
103265114: 26S proteasome regulatory subunit T1 [K03061]
PSMC1 (103252809): 26S protease regulatory subunit 4 [K03062]
PSMC4 (103257018): 26S protease regulatory subunit 6B isoform X1 [K03063]
PSMC6 (103275752): 26S protease regulatory subunit 10B [K03064]
PSMC3 (103256297): 26S protease regulatory subunit 6A [K03065]
PSMC5 (103252067): 26S protease regulatory subunit 8 isoform X2 [K03066]
LRP5 (103263721): low-density lipoprotein receptor-related protein 5 [K03068]
LRP6 (103265210): low-density lipoprotein receptor-related protein 6 [K03068]
GSK3B (103258382): glycogen synthase kinase-3 beta [K03083; EC 2.7.11.26]
CSNK2A1 (103263740): casein kinase II subunit alpha [K03097; EC 2.7.11.1]
CSNK2A2 (103270494): casein kinase II subunit alpha' isoform X2 [K03097; EC 2.7.11.1]
CSNK2B (103270159): casein kinase II subunit beta isoform X3 [K03115]
TNF (103270149): tumor necrosis factor [K03156]
TNFRSF1A (103250566): tumor necrosis factor receptor superfamily member 1A [K03158]
TRAF2 (103252426): TNF receptor-associated factor 2 [K03173; EC 2.3.2.27]
UBA1 (103271776): ubiquitin-like modifier-activating enzyme 1 isoform X2 [K03178; EC 6.2.1.45]
WNT1 (103273454): proto-oncogene Wnt-1 [K03209]
EIF2S1 (103274470): eukaryotic translation initiation factor 2 subunit 1 [K03237]
CAT (103258675): catalase isoform X2 [K03781; EC 1.11.1.6]
CAPN2 (103272581): calpain-2 catalytic subunit [K03853; EC 3.4.22.53]
ND1 (7944474): NADH dehydrogenase subunit 1 [K03878; EC 7.1.1.2]
ND2 (7944462): NADH dehydrogenase subunit 2 [K03879; EC 7.1.1.2]
ND3 (7944463): NADH dehydrogenase subunit 3 [K03880; EC 7.1.1.2]
ND4 (7944470): NADH dehydrogenase subunit 4 [K03881; EC 7.1.1.2]
ND4L (7944467): NADH dehydrogenase subunit 4L [K03882; EC 7.1.1.2]
ND5 (7944472): NADH dehydrogenase subunit 5 [K03883; EC 7.1.1.2]
ND6 (7944471): NADH dehydrogenase subunit 6 [K03884; EC 7.1.1.2]
NDUFS1 (103262943): NADH-ubiquinone oxidoreductase 75 kDa subunit, mitochondrial isoform X1 [K03934; EC 7.1.1.2]
NDUFS2 (103260252): NADH dehydrogenase [ubiquinone] iron-sulfur protein 2, mitochondrial isoform X1 [K03935; EC 7.1.1.2]
NDUFS3 (103253931): NADH dehydrogenase [ubiquinone] iron-sulfur protein 3, mitochondrial [K03936; EC 7.1.1.2]
NDUFS4 (103258126): NADH dehydrogenase [ubiquinone] iron-sulfur protein 4, mitochondrial isoform X1 [K03937]
NDUFS5 (103266780): NADH dehydrogenase [ubiquinone] iron-sulfur protein 5 [K03938]
